Organism: Alkalicoccus urumqiensis. Proteins placed by automatic annotation (unreviewed entries).

Sub-pathway: isopentenyl diphosphate from 1-deoxy-D-xylulose 5-phosphate
Step 1 of 6: 1-deoxy-D-xylulose-5-phosphate reductoisomerase (EC 1.1.1.267). Genes: dxr (C6I21_10345, A0A2P6MG03)
  2-C-methyl-D-erythritol 4-phosphate + NADP(+) = 1-deoxy-D-xylulose 5-phosphate + NADPH + H(+) [RHEA:13717]
Step 2 of 6: 2-C-methyl-D-erythritol 4-phosphate cytidylyltransferase (EC 2.7.7.60). Genes: ispD (C6I21_14150, A0A2P6MEC3)
  2-C-methyl-D-erythritol 4-phosphate + CTP + H(+) = 4-CDP-2-C-methyl-D-erythritol + diphosphate [RHEA:13429]
Step 3 of 6: 4-(cytidine 5'-diphospho)-2-C-methyl-D-erythritol kinase (EC 2.7.1.148). Genes: ispE (C6I21_14940, A0A2P6MDP3)
  4-CDP-2-C-methyl-D-erythritol + ATP = 4-CDP-2-C-methyl-D-erythritol 2-phosphate + ADP + H(+) [RHEA:18437]
Step 4 of 6: 2-C-methyl-D-erythritol 2,4-cyclodiphosphate synthase (EC 4.6.1.12). Genes: ispF (C6I21_14145, A0A2P6MED0)
  4-CDP-2-C-methyl-D-erythritol 2-phosphate = 2-C-methyl-D-erythritol 2,4-cyclic diphosphate + CMP [RHEA:23864]
Step 5 of 6: (E)-4-hydroxy-3-methylbut-2-enyl-diphosphate synthase (flavodoxin) (EC 1.17.7.3). Genes: ispG (C6I21_11865, A0A2P6MFS1)
  (2E)-4-hydroxy-3-methylbut-2-enyl diphosphate + oxidized [flavodoxin] + H2O + 2 H(+) = 2-C-methyl-D-erythritol 2,4-cyclic diphosphate + reduced [flavodoxin] [RHEA:43604]
Step 6 of 6: 4-hydroxy-3-methylbut-2-enyl diphosphate reductase (EC 1.17.7.4). Genes: ispH (C6I21_11795, A0A2P6MFT3)
  isopentenyl diphosphate + 2 oxidized [2Fe-2S]-[ferredoxin] + H2O = (2E)-4-hydroxy-3-methylbut-2-enyl diphosphate + 2 reduced [2Fe-2S]-[ferredoxin] + 2 H(+) [RHEA:24488]
  dimethylallyl diphosphate + 2 oxidized [2Fe-2S]-[ferredoxin] + H2O = (2E)-4-hydroxy-3-methylbut-2-enyl diphosphate + 2 reduced [2Fe-2S]-[ferredoxin] + 2 H(+) [RHEA:24825]

Pathway: isopentenyl diphosphate biosynthesis via DXP pathway (isoprenoid biosynthesis) in Alkalicoccus urumqiensis.
